One subsystem of KBase model GCF_000018365.1, a genome-scale metabolic model of Thermococcus onnurineus NA1: 5 reactions and 6 genes.
The model file names no subsystems; reactions are grouped by the subsystem or pathway that their identifiers have in BiGG, VMH, KEGG or MetaCyc, so a group may be only a fragment of its pathway.

- NAD + Formate => NADH + CO2 in the cytosol. Formate:NAD+ oxidoreductase (EC 1.17.1.9, 1.2.1.2), encoded by TON_RS04250 or fdhD.
- H2O + 2-Phosphoglycolate => Phosphate + Glycolate in the cytosol. 2-Phosphoglycolate phosphohydrolase (EC 3.1.3.18), encoded by TON_RS01805 and TON_RS03210 and TON_RS08745.
- NADP + Glycolate <=> NADPH + Glyoxalate + H+ in the cytosol. Glycolate:NADP+ oxidoreductase (EC 1.1.1.26, 1.1.1.79), encoded by gyaR.
- NAD + Glycolate <=> NADH + Glyoxalate + H+ in the cytosol. Glycolate:NAD+ oxidoreductase (EC 1.1.1.26, 1.1.1.29, 1.1.99.14), encoded by gyaR.
- NADH + CO2 + NH3 + 5-10-Methylenetetrahydrofolate => NAD + Glycine + Tetrahydrofolate in the cytosol. glycine synthase (EC 1.4.4.2, 1.8.1.4, 2.1.2.10), no gene assigned.

Subsystem: Glyoxylate and dicarboxylate metabolism